Pyrimidine biosynthesis in Dysgonomonas HDW5A

Genome GCF_011299555.1 (Bacteroidota); 9 of 10 orthologous groups present.

- PyrB, Asparta (COG0540; Hte carbamoyltransferase, catalytic subunit): G7050_RS13785 (WP_166116425.1, 305 aa)
- AllB, Dihydroorotase (COG0044; EC 3.5.2.3): G7050_RS07600 (WP_166113499.1, 445 aa)
  (S)-dihydroorotate + H2O = N-carbamoyl-L-aspartate + H(+)
- PyrD, Dihydroorotate dehydrogenase (COG0167; EC 1.3.5.2): G7050_RS15795 (WP_166117193.1, 303 aa)
  (S)-dihydroorotate + a quinone = orotate + a quinol
- PyrE, Orotate phosphoribosyltransferase (COG0461; EC 2.4.2.10): G7050_RS17375 (WP_166117524.1, 209 aa)
  orotidine 5'-phosphate + diphosphate = orotate + 5-phospho-alpha-D-ribose 1-diphosphate
- PyrF, Orotidine-5'-phosphate decarboxylase (COG0284; EC 4.1.1.23): G7050_RS16465 (WP_166117357.1, 274 aa)
  orotidine 5'-phosphate + H(+) = UMP + CO2
- Adk, Adenylate kinase (COG0563; EC 2.7.4.3): G7050_RS12985 (WP_166116077.1, 193 aa)
  AMP + ATP = 2 ADP
- PyrH, Uridylate kinase (COG0528; EC 2.7.4.22): G7050_RS04125 (WP_166111592.1, 236 aa)
  UMP + ATP = UDP + ADP
- Ndk, Nucleoside diphosphate kinase (COG0105; EC 2.7.4.6): G7050_RS06320 (WP_166112765.1, 153 aa)
  (1) a ribonucleoside 5'-diphosphate + ATP = a ribonucleoside 5'-triphosphate + ADP. (2) a 2'-deoxyribonucleoside 5'-diphosphate + ATP = a 2'-deoxyribonucleoside 5'-triphosphate + ADP
- PyrG, CTP synthase (UTP-ammonia lyase) (COG0504; EC 6.3.4.2): G7050_RS16510 (WP_166117365.1, 536 aa)
  UTP + L-glutamine + ATP + H2O = CTP + L-glutamate + ADP + phosphate + 2 H(+)
Not found in this genome: PyrC (COG0418)
